glycine cleavage in Fucus serratus
Subsystem of 16bestgem Fucus serratus MALE, a genome-scale metabolic model of Fucus serratus. It holds 3 reactions and 14 genes.

reaction | equation | compartment | EC | gene rule | PMID
GCVP-RXN: P-protein | H+ + glycine + a [glycine-cleavage complex H protein] N6-[(R)-lipoyl]-L-lysine <=> a [glycine-cleavage complex H protein] N6-aminomethyldihydrolipoyl-L-lysine + CO2 | cytosol | - | (F_serratus_M_contig205_6233_1) or (F_serratus_M_contig2657_8491_1) or (F_serratus_M_contig1344_2552_1 and F_serratus_M_contig5478_15677_1 and F_serratus_M_contig5283_15333_1 and F_serratus_M_contig3594_11482_1) or (F_serratus_M_contig27_8677_1) or (F_serratus_M_contig412_12763_1) | -
GCVT-RXN: S-aminomethyldihydrolipoylprotein:(6S)-tetrahydrofolate aminomethyltransferase (ammonia-forming) | a [glycine-cleavage complex H protein] N6-aminomethyldihydrolipoyl-L-lysine + a tetrahydrofolate <=> ammonium + a [glycine-cleavage complex H protein] N6-dihydrolipoyl-L-lysine + a 5,10-methylenetetrahydrofolate | cytosol | - | (F_serratus_M_contig2010_6057_1) or (F_serratus_M_contig2399_7608_1) or (F_serratus_M_contig947_20810_1) or (F_serratus_M_contig252_8068_1) | -
RXN-8629 | a [glycine-cleavage complex H protein] N6-dihydrolipoyl-L-lysine + NAD+ <=> a [glycine-cleavage complex H protein] N6-[(R)-lipoyl]-L-lysine + NADH + H+ | cytosol | - | (F_serratus_M_contig205_6233_1) or (F_serratus_M_contig273_8783_1) or (F_serratus_M_contig875_20108_1) | -

Genes: F_serratus_M_contig205_6233_1, F_serratus_M_contig2657_8491_1, F_serratus_M_contig1344_2552_1, F_serratus_M_contig5478_15677_1, F_serratus_M_contig5283_15333_1, F_serratus_M_contig3594_11482_1, F_serratus_M_contig27_8677_1, F_serratus_M_contig412_12763_1, F_serratus_M_contig2010_6057_1, F_serratus_M_contig2399_7608_1, F_serratus_M_contig947_20810_1, F_serratus_M_contig252_8068_1, F_serratus_M_contig273_8783_1, F_serratus_M_contig875_20108_1